L-asparagine biosynthesis I

Organism: Aquilegia coerulea
Source: AcoeruleaCyc enzyme list, placed on PMN pathways by enzyme name (computationally predicted pathway/genome database)

Identifier: ASPARAGINE-BIOSYNTHESIS
Pathway class: L-asparagine Biosynthesis
Part of: superpathway of L-asparagine biosynthesis
Linked pathways: L-aspartate -> L-aspartate biosynthesis
Evidence in the reference record: experimental

Summary (from the reference record of this pathway):
In addition to be a building block for protein synthesis, asparagine, along with glutamate, glutamine, and aspartate are used to transport nitrogen through out the plant, and they represent 70% total free amino acids in Arabidopsis. Nitrogen is first assimilated from the soil into glutamine and glutamate via glutamine synthetase and glutamate synthase, and later into aspartate and asparagine via aspartate aminotransferase and asparagine synthetase. There are six genes in Arabidopsis that encode aspartate aminotransferase, two for the cytosolic isoform (ASP2 and ASP4), two (ASP5 and AtAAT) for the chloroplast, one (ASP1) for mitochondrial, and one (ASP3) for peroxisomal. ASP2 encodes the major cytosolic isoform. It is responsible for synthesizing the bulk of aspartate in the light, which supplies the precursor for asparagine synthesis in the dark[PMID 12068109]. The chloroplast, mitochondrial and peroxisomal isoforms, along with malate dehydrogenase, are predicted to be involved in shuttling reducing powers (NADH) between subcellular compartments via the malate-aspartate shuttle[PMID 16623902]. There are three genes in Arabidopsis encoding asparagine synthetase. ASN1 and ASN2 are the predominantly expressed genes, and they are mainly detected in the shoots. ASN1 is indicated to be involved in asparagine synthesis in the dark, for nitrogen storage and transport. ASN2 is predicted to be involved in asparagine synthesis in the light, for protein biosynthesis, or for ammonia detoxification under ammonia rich conditions[PMID 9881155].

Reaction steps:
1. ATP + L-aspartate + L-glutamine + H2O => AMP + diphosphate + L-asparagine + L-glutamate + H+ (EC 6.3.5.4; ASNSYNB-RXN)
   enzyme: L-aspartate:L-glutamine amido-ligase (AMP-forming), encoded by Aqcoe6G086800, Aqcoe3G063900, Aqcoe1G415100

Genes (3): Aqcoe6G086800, Aqcoe3G063900, Aqcoe1G415100
